Fructose and mannose metabolism in Bosea robiniae DSM 26672
Subsystem of EMBL GEMs Bosea robiniae DSM 26672, a genome-scale metabolic model of Bosea robiniae DSM 26672. It holds 3 reactions and 4 genes.
The model file names no subsystems; reactions are grouped by the subsystem or pathway that their identifiers have in BiGG, VMH, KEGG or MetaCyc, so a group may be only a fragment of its pathway.

1. D Fructose 1 phosphate D glyceraldehyde 3 phosphate lyase (FBA2), EC 4.1.2.13
   D-Fructose 1-phosphate <-> Dihydroxyacetone phosphate + D-Glyceraldehyde  (cytosol)
   Genes: WP_091857036.1

2. Mannose 1 phosphate guanylyltransferase (MAN1PT), EC 2.7.7.13
   GTP + H+ + D-Mannose 1-phosphate -> GDP-D-mannose + Diphosphate  (cytosol)
   Genes: WP_061963551.1 or WP_091857237.1

3. D sorbitol dehydrogenase  D fructose producing (SBTD_D2), EC 1.1.1.15
   Nicotinamide adenine dinucleotide + D-Sorbitol -> D-Fructose + H+ + Nicotinamide adenine dinucleotide - reduced  (cytosol)
   Genes: WP_091856760.1

Genes: WP_091857036.1, WP_061963551.1, WP_091857237.1, WP_091856760.1